Organism: Plantactinospora BB1, genome GCF_003030385.1 (Actinomycetota); 10 of 12 orthologous groups of one pathway present.

- MetL1, Aspartate kinase (COG0527; EC 2.7.2.4): C6W10_RS06865 (WP_107257321.1, 421 aa)
  L-aspartate + ATP = 4-phospho-L-aspartate + ADP
- Asd, Aspartate-semialdehyde dehydrogenase (COG0136; EC 1.2.1.11): C6W10_RS06870 (WP_107257322.1, 354 aa), C6W10_RS22245 (WP_107260178.1, 341 aa)
  L-aspartate 4-semialdehyde + phosphate + NADP(+) = 4-phospho-L-aspartate + NADPH + H(+)
- DapA, 4-hydroxy-tetrahydrodipicolinate synthase (COG0329; EC 4.3.3.7): C6W10_RS05200 (WP_107257000.1, 298 aa), C6W10_RS14625 (WP_107258556.1, 307 aa), C6W10_RS33410 (WP_107263028.1, 298 aa)
  L-aspartate 4-semialdehyde + pyruvate = (2S,4S)-4-hydroxy-2,3,4,5-tetrahydrodipicolinate + H2O + H(+)
- DapB, 4-hydroxy-tetrahydrodipicolinate reductase (COG0289; EC 1.17.1.8): C6W10_RS14550 (WP_107258545.1, 260 aa)
  (1) (S)-2,3,4,5-tetrahydrodipicolinate + NAD(+) + H2O = (2S,4S)-4-hydroxy-2,3,4,5-tetrahydrodipicolinate + NADH + H(+). (2) (S)-2,3,4,5-tetrahydrodipicolinate + NADP(+) + H2O = (2S,4S)-4-hydroxy-2,3,4,5-tetrahydrodipicolinate + NADPH + H(+)
- DapD, Tetrahydrodipicolinate N-succinyltransferase (COG2171; EC 2.3.1.117): C6W10_RS10355 (WP_107257886.1, 317 aa)
  (S)-2,3,4,5-tetrahydrodipicolinate + succinyl-CoA + H2O = (S)-2-succinylamino-6-oxoheptanedioate + CoA
- AbgB, N-acetyldiaminopimelate deacetylase (COG1473; EC 3.5.1.47): C6W10_RS00635 (WP_107255864.1, 405 aa), C6W10_RS09740 (WP_107257792.1, 417 aa), C6W10_RS16885 (WP_107258904.1, 436 aa), C6W10_RS19550 (WP_107259350.1, 401 aa)
  N-acetyl-(2S,6S)-2,6-diaminopimelate + H2O = (2S,6S)-2,6-diaminopimelate + acetate
- DapF, Diaminopimelate epimerase (COG0253; EC 5.1.1.7): C6W10_RS14930 (WP_107258603.1, 281 aa)
  (2S,6S)-2,6-diaminopimelate = meso-2,6-diaminopimelate
- LysA, Diaminopimelate decarboxylase (COG0019; EC 4.1.1.20): C6W10_RS03850 (WP_107256580.1, 443 aa), C6W10_RS11160 (WP_107263853.1, 382 aa), C6W10_RS19810 (WP_107259424.1, 435 aa), C6W10_RS20200 (WP_107259555.1, 434 aa), C6W10_RS23270 (WP_107260495.1, 461 aa), C6W10_RS36015 (WP_107263434.1, 433 aa)
  meso-2,6-diaminopimelate + H(+) = L-lysine + CO2
- ARO8, 2-aminoadipate aminotransferase (COG1167; EC 2.6.1.39): C6W10_RS01230 (WP_107255954.1, 399 aa), C6W10_RS03560 (WP_107256490.1, 464 aa), C6W10_RS13375 (WP_107263915.1, 475 aa), C6W10_RS14820 (WP_107258587.1, 446 aa), C6W10_RS20595 (WP_107259681.1, 466 aa), C6W10_RS20610 (WP_234361357.1, 503 aa), C6W10_RS25765 (WP_107261228.1, 467 aa), C6W10_RS26045 (WP_107261333.1, 485 aa), C6W10_RS30100 (WP_107262489.1, 437 aa), C6W10_RS34115 (WP_107263133.1, 364 aa), C6W10_RS36450 (WP_107263491.1, 494 aa)
  L-2-aminoadipate + 2-oxoglutarate = 2-oxoadipate + L-glutamate
- LysX, LysW-2-aminoadipate ligase (COG0189; EC 6.3.2.43): C6W10_RS33615 (WP_199854111.1, 305 aa)
  [amino-group carrier protein]-C-terminal-L-glutamate + L-2-aminoadipate + ATP = [amino-group carrier protein]-C-terminal-N-(1,4-dicarboxybutan-1-yl)-L-glutamine + ADP + phosphate + H(+)
Not found in this genome: Lys2b (COG3320), Saccharopine reductase (COG1748)

Pathway or system: Lysine biosynthesis.
